TCA cycle, glyoxylate bypass in Pontibrevibacter nitratireducens ALG8

Genome GCF_011290545.1 (Alphaproteobacteria); 1 of 2 orthologous groups present.

- AceB, Malate synthase (COG2225; EC 2.3.3.9): G8E03_RS08970 (WP_166190828.1, 740 aa)
Not found in this genome: AceA (COG2224)
